L-serine biosynthesis in Ligilactobacillus ruminis ATCC 27782

Class: Amino-acid biosynthesis. Proteins placed by automatic annotation (unreviewed entries).

Sub-pathway: L-serine from 3-phospho-D-glycerate
Step 1 of 3: phosphoglycerate dehydrogenase (EC 1.1.1.95); 2-oxoglutarate reductase (EC 1.1.1.399). Genes: LRC_18640 (G2SMH6)
  (2R)-3-phosphoglycerate + NAD(+) = 3-phosphooxypyruvate + NADH + H(+) [RHEA:12641]
  (R)-2-hydroxyglutarate + NAD(+) = 2-oxoglutarate + NADH + H(+) [RHEA:49612]
Step 2 of 3: phosphoserine transaminase (EC 2.6.1.52). Genes: serC (LRC_18650, G2SMH7)
  O-phospho-L-serine + 2-oxoglutarate = 3-phosphooxypyruvate + L-glutamate [RHEA:14329]
  4-(phosphooxy)-L-threonine + 2-oxoglutarate = (R)-3-hydroxy-2-oxo-4-phosphooxybutanoate + L-glutamate [RHEA:16573]
